Carbohydrate-active enzymes of one genome, by CAZy family (locus or protein name [GenBank protein]).
Glycoside Hydrolases (GH) in 64 proteins; GlycosylTransferases (GT) in 61 proteins; Polysaccharide Lyases (PL) in 7 proteins; Carbohydrate Esterases (CE) in 4 proteins; Carbohydrate-Binding Modules (CBM) in 17 proteins

GH2
  H0I29_08570 [QXP72101.1]
  H0I29_07165 [QXP71850.1]
GH2+CBM35
  H0I29_07170 [QXP71851.1]
GH3
  H0I29_01490 [QXP70796.1]
  H0I29_17765 [QXP70434.1]
  H0I29_08050 [QXP71999.1]
  H0I29_17770 [QXP70435.1]
  H0I29_05375 (BglX) [QXP71517.1]
  H0I29_11500 [QXP72309.1]
GH5
  H0I29_14175 [QXP69754.1]
  H0I29_13305 [QXP69591.1]
GH10
  H0I29_01430 [QXP70785.1]
  H0I29_01470 [QXP70793.1]
  H0I29_01465 [QXP70792.1]
  H0I29_01420 [QXP70783.1]
GH13
  H0I29_14080 [QXP69736.1]
  H0I29_02350 (PulA) [QXP70958.1]
  H0I29_14070 [QXP69734.1]
  H0I29_14085 [QXP69737.1]
  H0I29_03695 [QXP71202.1]
GH17
  H0I29_14255 [QXP69770.1]
GH18
  H0I29_08055 [QXP72000.1]
GH23
  H0I29_17100 [QXP70310.1]
GH23+CBM50
  H0I29_05150 [QXP71473.1]
GH29
  H0I29_02995 [QXP71076.1]
  H0I29_03005 [QXP72228.1]
  H0I29_02970 [QXP71071.1]
GH30
  H0I29_07370 [QXP71887.1]
  H0I29_14260 [QXP69771.1]
  H0I29_14250 [QXP69769.1]
GH31
  H0I29_03705 [QXP71204.1]
  H0I29_14075 [QXP69735.1]
GH36
  H0I29_07340 [QXP71881.1]
GH43
  H0I29_01410 [QXP70781.1]
  H0I29_05380 [QXP71518.1]
GH43+CBM91
  H0I29_07310 [QXP71875.1]
  H0I29_01460 [QXP70791.1]
GH65
  H0I29_14065 [QXP69733.1]
GH73+CBM50
  H0I29_02610 [QXP71006.1]
GH95
  H0I29_02920 [QXP71062.1]
  H0I29_07320 [QXP71877.1]
GH97
  H0I29_07245 [QXP72268.1]
  H0I29_16465 [QXP70188.1]
GH107
  H0I29_02875 [QXP71054.1]
  H0I29_02900 [QXP71059.1]
GH113
  H0I29_02555 [QXP70996.1]
GH117
  H0I29_07305 [QXP72271.1]
  H0I29_07295 [QXP71873.1]
  H0I29_07335 [QXP71880.1]
  H0I29_07280 [QXP71871.1]
  H0I29_07255 [QXP71867.1]
GH128
  H0I29_07215 [QXP71860.1]
  H0I29_07210 [QXP71859.1]
GH144
  H0I29_05365 [QXP71515.1]
GH149
  H0I29_14245 [QXP69768.1]
GH168
  H0I29_02990 [QXP71075.1]
  H0I29_03010 [QXP71078.1]
GH171
  H0I29_08060 [QXP72001.1]
  H0I29_17705 [QXP70423.1]
GHnc
  H0I29_11435 [QXP69244.1]
GT1
  H0I29_12480 [QXP69435.1]
GT2
  H0I29_10580 [QXP69084.1]
  H0I29_12630 [QXP69464.1]
  H0I29_05695 [QXP71576.1]
  H0I29_10575 [QXP69083.1]
  H0I29_12580 [QXP69454.1]
  H0I29_12610 [QXP69460.1]
  H0I29_13555 [QXP69634.1]
  H0I29_04865 [QXP71418.1]
  H0I29_14195 (fragment) [QXP69758.1]
  H0I29_16190 [QXP70134.1]
  H0I29_12645 [QXP69467.1]
  H0I29_02585 [QXP71001.1]
  H0I29_04885 [QXP71422.1]
  H0I29_06195 [QXP71668.1]
  H0I29_02590 [QXP71002.1]
  H0I29_14010 [QXP69722.1]
  H0I29_14190 [QXP69757.1]
  H0I29_13665 [QXP69656.1]
  H0I29_02110 (fragment) [QXP70914.1]
  H0I29_08590 [QXP72105.1]
  H0I29_13295 [QXP69589.1]
GT4
  H0I29_04875 [QXP71420.1]
  H0I29_11440 [QXP69245.1]
  H0I29_11555 [QXP69267.1]
  H0I29_13670 [QXP69657.1]
  H0I29_15150 (BshA) [QXP69939.1]
  H0I29_16205 [QXP70137.1]
  H0I29_11550 [QXP69266.1]
  H0I29_13675 [QXP69658.1]
  H0I29_13695 [QXP69662.1]
  H0I29_02100 [QXP70912.1]
  H0I29_10560 [QXP69081.1]
  H0I29_13685 [QXP69660.1]
  H0I29_03685 (GlgA) [QXP71200.1]
  H0I29_16210 [QXP70138.1]
  H0I29_04670 [QXP71382.1]
  H0I29_16185 [QXP70133.1]
  H0I29_16200 [QXP70136.1]
  H0I29_16165 [QXP70129.1]
  H0I29_13660 [QXP69655.1]
GT5
  H0I29_05630 [QXP71563.1]
GT11
  H0I29_13590 [QXP69641.1]
GT19
  H0I29_08820 (LpxB) [QXP72147.1]
GT26
  H0I29_16160 [QXP70128.1]
GT28
  H0I29_02405 (MurG) [QXP70968.1]
GT30
  H0I29_04595 [QXP71367.1]
GT32
  H0I29_13585 [QXP69640.1]
  H0I29_04900 [QXP71425.1]
GT35
  H0I29_11050 (GlgP) [QXP69171.1]
GT51
  H0I29_07785 (PbpC) [QXP72278.1]
  H0I29_05175 [QXP71478.1]
GT119
  H0I29_03860 [QXP71234.1]
  H0I29_02410 [QXP70969.1]
GT121
  H0I29_04890 [QXP71423.1]
GTnc
  H0I29_16975 [QXP70286.1]
  H0I29_13630 [QXP69649.1]
  H0I29_14170 [QXP69753.1]
  H0I29_08000 (fragment) [QXP72285.1]
  H0I29_13625 [QXP69648.1]
  H0I29_04855 [QXP71416.1]
PL6
  H0I29_03620 [QXP71194.1]
  H0I29_09330 [QXP68852.1]
  H0I29_03630 [QXP71196.1]
PL7
  H0I29_03545 [QXP71180.1]
  H0I29_03505 [QXP71173.1]
  H0I29_03560 [QXP71183.1]
PL17
  H0I29_03615 [QXP71193.1]
CE11
  H0I29_14945 [QXP69902.1]
CE14
  H0I29_13320 (Bshb1) [QXP69594.1]
CE20
  H0I29_07260 [QXP71868.1]
  H0I29_07285 [QXP72270.1]
CBM4
  H0I29_01495 [QXP70797.1]
CBM47
  H0I29_07220 [QXP71861.1]
  H0I29_07225 [QXP71862.1]
CBM48+GH13
  H0I29_03700 (GlgB) [QXP71203.1]
CBM50
  H0I29_10665 [QXP69101.1]
  H0I29_17795 [QXP70440.1]
CBM98+CBM48+GH13
  H0I29_14030 [QXP69726.1]
CBM102+CBM102
  H0I29_14230 [QXP69765.1]
CBM102+CBM102+CBM102
  H0I29_14270 [QXP69773.1]
CBM103+GH16
  H0I29_14235 [QXP69766.1]
CBMnc+GH107
  H0I29_02945 [QXP71066.1]

Name of this entry: Polaribacter sp. R2A056_3_33.